Organism: Durio zibethinus
Source: MapMan bin assignment (PLAZA 5.0)

Genes assigned to this bin (7):
Duzib052G1026, Duzib106G0718, Duzib264G0913, Duzib187G1116, Duzib151G1081, Duzib170G0753, Duzib168G1012

MapMan bin: Protein modification > phosphorylation > TKL protein kinase superfamily > RLCK-IX receptor-like protein kinase families > receptor-like protein kinase (RLCK-IXa)
Identifier: 18.4.1.39.1
Parent bin: Protein modification > phosphorylation > TKL protein kinase superfamily > RLCK-IX receptor-like protein kinase families
